A KEGG organism pathway
Organism: Paenibacillus glucanolyticus (Prokaryotes > Bacteria > Bacilli > Paenibacillus)
Genes are placed on KEGG's reference pathway by orthology. The organism may not use every step.
Only part of this genome's gene assignments is listed here.

Reactions
  Amylose <=> Starch (R02110, EC 2.4.1.18). Catalysed by 1,4-alpha-glucan branching enzyme: A3958_20665.
  Starch => D-Glucose 1-phosphate. Starch + Orthophosphate <=> Amylose + D-Glucose 1-phosphate (R02111, EC 2.4.1.1). Catalysed by pullulanase: A3958_24815.
  D-Glucose 1-phosphate <=> D-Glucose 6-phosphate (R08639, EC 5.4.2.2). Catalysed by phosphoglucomutase: A3958_12190.
  beta-D-Glucose 1-phosphate <=> D-Glucose 6-phosphate (R11310, EC 5.4.2.6). Catalysed by beta-phosphoglucomutase: A3958_12325.
  D-Glucose 6-phosphate <=> D-Fructose 6-phosphate (R00771, EC 5.3.1.9). Catalysed by glucose-6-phosphate isomerase: A3958_11315.
  alpha,alpha-Trehalose => alpha,alpha'-Trehalose 6-phosphate. alpha,alpha-Trehalose + Protein N(pi)-phospho-L-histidine <=> alpha,alpha'-Trehalose 6-phosphate + Protein histidine (R02780, EC 2.7.1.201). Catalysed by sugar PTS system EIIA component: A3958_25050.
  Cellobiose => D-Glucose. Cellobiose + H2O <=> 2 D-Glucose (R00306, EC 3.2.1.21). Catalysed by beta-glucosidase: A3958_23320.
  Cellulose => Cellodextrin. Cellulose + H2O <=> Cellulose + Cellodextrin (R11307, EC 3.2.1.4). Catalysed by endoglucanase: A3958_08745.
  Cellodextrin => Cellobiose + D-Glucose. Cellodextrin + (n-2) H2O <=> (n-2) D-Glucose + Cellobiose (R02887, EC 3.2.1.21). Catalysed by beta-glucosidase: A3958_23320.
  Cellodextrin <=> Cellobiose (R11308, EC 3.2.1.4). Catalysed by endoglucanase: A3958_08745.
  Maltose => D-Glucose. Maltose + H2O <=> 2 D-Glucose (R00028, EC 3.2.1.20). Catalysed by alpha-glucosidase: A3958_10645.
  Maltose => D-Glucose + beta-D-Glucose 1-phosphate. Maltose + Orthophosphate <=> D-Glucose + beta-D-Glucose 1-phosphate (R01555, EC 2.4.1.8). Catalysed by maltose phosphorylase: A3958_12320.
  Maltose => Maltose 6'-phosphate. Protein N(pi)-phospho-L-histidine + Maltose <=> Protein histidine + Maltose 6'-phosphate (R04111, EC 2.7.1.208). Catalysed by sugar PTS system EIIA component: A3958_25050.
  Sucrose => D-Glucose + D-Fructose. Sucrose + H2O <=> D-Fructose + D-Glucose (R00801, EC 3.2.1.20). Catalysed by alpha-glucosidase: A3958_10645.
  beta-D-Glucoside => D-Glucose. beta-D-Glucoside + H2O <=> D-Glucose + ROH (R03527, EC 3.2.1.21). Catalysed by beta-glucosidase: A3958_23320.

This pathway is Starch and sucrose metabolism - Paenibacillus glucanolyticus.
KEGG pathway pglu00500
Class: Metabolism > Carbohydrate metabolism

Modules complete in this genome
  Glycogen biosynthesis, glucose-1P => glycogen/starch (M00854)
